One subsystem of EMBL GEMs Roseovarius azorensis DSM 100674, a genome-scale metabolic model of Roseovarius azorensis DSM 100674: 18 reactions and 5 genes.
The model file names no subsystems; reactions are grouped by the subsystem or pathway that their identifiers have in BiGG, VMH, KEGG or MetaCyc, so a group may be only a fragment of its pathway.

- 3-Methylbutanoic acid [extracellular space] ⇌ 3-Methylbutanoic acid [periplasm]. 3-methylbutanoic acid transport via diffusion (extracellular to periplasm), encoded by WP_093030324.1 or WP_093038440.1.
- 4-Hydroxybenzaldehyde [extracellular space] ⇌ 4-Hydroxybenzaldehyde [periplasm]. 4-hydroxybenzaldehyde transport via diffusion (extracellular to periplasm), encoded by WP_093030324.1 or WP_093038440.1.
- 4-Hydroxybenzoate [extracellular space] ⇌ 4-Hydroxybenzoate [periplasm]. 4-Hydroxybenzoate transport (extracellular), encoded by WP_093030324.1 or WP_093038440.1.
- Butanol [extracellular space] ⇌ Butanol [periplasm]. Butanol transport via diffusion (extracellular to periplasm), encoded by WP_093030324.1 or WP_093038440.1.
- Benzaldehyde [periplasm] ⇌ Benzaldehyde [extracellular space]. Benzaldehyde transport via diffusion (Extra-organism to periplasm), encoded by WP_093030324.1 or WP_093038440.1.
- Benzoate [extracellular space] ⇌ Benzoate [periplasm]. Benzoate transport via diffusion (extracellular to periplasm), encoded by WP_093030324.1 or WP_093038440.1.
- Fe-enterobactin [extracellular space] + H+ [periplasm] → H+ [cytosol] + Fe-enterobactin [periplasm]. Fe-enterobactin transport via ton system (extracellular), no gene assigned.
- Guanine [extracellular space] ⇌ Guanine [periplasm]. Guanine transport via diffusion (extracellular to periplasm), encoded by WP_093030324.1 or WP_093038440.1.
- 4-Hydroxyphenylacetate [extracellular space] ⇌ 4-Hydroxyphenylacetate [periplasm]. 4-hydroxyphenylacetate transport via diffusion (extracellular to periplasm), no gene assigned.
- Isobutyrate [extracellular space] ⇌ Isobutyrate [periplasm]. Isobutyrate transport via diffusion (extracellular to periplasm), encoded by WP_093030324.1 or WP_093038440.1.
- KDO(2)-lipid IV(A) [periplasm] → KDO(2)-lipid IV(A) [extracellular space]. KDO(2)-lipid IV A transport via vector (periplasm to extracellular), no gene assigned.
- Oxalate [extracellular space] ⇌ Oxalate [periplasm]. Oxalate:Formate antiporter (extracellular to periplasm), encoded by WP_093030324.1 or WP_093038440.1.
- Toluene [extracellular space] ⇌ Toluene [periplasm]. Toluene  outer membrane porin transport, encoded by WP_093030324.1 or WP_093038440.1.
- Vanillin [extracellular space] ⇌ Vanillin [periplasm]. Vanillin transport via diffusion  extracellular to periplasm, no gene assigned.
- Novobiocin [extracellular space] ⇌ Novobiocin [periplasm]. Novobiocin transport via diffusion (extracellular to periplasm), spontaneous (no gene).
- H+ [periplasm] + Novobiocin [periplasm] → H+ [cytosol] + Novobiocin [extracellular space]. Novobiocin transport via TolC system, encoded by WP_093031811.1 and WP_093033145.1 and WP_093033148.1.
- Rifampin [extracellular space] ⇌ Rifampin [periplasm]. Rifampin transport via diffusion (extracellular to periplasm), spontaneous (no gene).
- H+ [periplasm] + Rifampin [periplasm] → H+ [cytosol] + Rifampin [extracellular space]. Rifampin transport via TolC system, encoded by WP_093031811.1 and WP_093033145.1 and WP_093033148.1.

Genes: WP_093030324.1, WP_093038440.1, WP_093031811.1, WP_093033145.1, WP_093033148.1

Subsystem: Transport, Outer Membrane